Organism: Lactuca sativa
Source: MapMan bin assignment (PLAZA 5.0)

Component RPA1 (6):
Lsat_1_v5_gn_1_14461, Lsat_1_v5_gn_3_26741, Lsat_1_v5_gn_3_26761, Lsat_1_v5_gn_5_141780, Lsat_1_v5_gn_5_58221, Lsat_1_v5_gn_5_58641

Component RPA2 (2):
Lsat_1_v5_gn_1_95140 Lsat_1_v5_gn_8_67780

Component RPA3 (1):
Lsat_1_v5_gn_8_77441

MapMan bin: Cell cycle organisation > mitosis and meiosis > meiotic recombination > DNA strand exchange > RPA presynaptic filament assembly factor complex
Identifier: 13.3.5.4.4
Parent bin: Cell cycle organisation > mitosis and meiosis > meiotic recombination > DNA strand exchange
Child terms with annotated genes: Cell cycle organisation > mitosis and meiosis > meiotic recombination > DNA strand exchange > RPA presynaptic filament assembly factor complex > component RPA1 (6); Cell cycle organisation > mitosis and meiosis > meiotic recombination > DNA strand exchange > RPA presynaptic filament assembly factor complex > component RPA2 (2); Cell cycle organisation > mitosis and meiosis > meiotic recombination > DNA strand exchange > RPA presynaptic filament assembly factor complex > component RPA3 (1)
